# Phenylalanine metabolism - Francisella marina
KEGG pathway fmi00360
Organism: Francisella marina (Prokaryotes > Bacteria > other Gammaproteobacteria > Francisella)
Derived from the reference map by orthology, which does not show that the pathway is active here.
Class: Metabolism > Amino acid metabolism

[Reactions]
- Phenylpyruvate <=> L-Phenylalanine. L-Phenylalanine + 2-Oxoglutarate <=> Phenylpyruvate + L-Glutamate (R00694, EC 2.6.1.1, 2.6.1.9). Catalysed by aspartate aminotransferase: F0R74_00445, F0R74_04235, F0R74_08095; histidinol-phosphate aminotransferase: hisC (F0R74_04455).
- L-Phenylalanine => 2-Phenylacetamide. L-Phenylalanine + Oxygen <=> 2-Phenylacetamide + CO2 (R00698, EC 1.11.1.21). Catalysed by catalase-peroxidase: katG (F0R74_01555).
